One subsystem of EMBL GEMs Halodesulfovibrio marinisediminis DSM 17456, a genome-scale metabolic model of Halodesulfovibrio marinisediminis DSM 17456: 3 reactions and 3 genes.
The model file names no subsystems; reactions are grouped by the subsystem or pathway that their identifiers have in BiGG, VMH, KEGG or MetaCyc, so a group may be only a fragment of its pathway.

1. Succinyl:benzoate CoA transferase
   4 H+ + Succinyl-CoA + Benzoate ⇌ Succinate + Benzoyl-CoA  (cytosol)

2. Succinyl:4-hydroxybenzoate CoA transferase
   4-Hydroxybenzoate + Succinyl-CoA ⇌ Succinate + 4 hydroxybenoyl CoA  (cytosol)

3. 4-hydroxybenzoylCoA reducatse
   6 H+ + 4 hydroxybenoyl CoA + Ferredoxin (reduced form 4:2) → H2O + Benzoyl-CoA + Ferredoxin (oxidized form 4:2)  (cytosol)
   Genes: WP_074215370.1 and WP_074215371.1 and WP_074215372.1

Subsystem: Aromatic Compound degradation